Organism: Pan troglodytes. Proteins placed by automatic annotation (unreviewed entries).

Member: long-chain-acyl-CoA dehydrogenase (EC 1.3.8.8). Genes: ACADL (H2QJC0)
  hexanoyl-CoA + oxidized [electron-transfer flavoprotein] + H(+) = (2E)-hexenoyl-CoA + reduced [electron-transfer flavoprotein] [RHEA:43464]
  oxidized [electron-transfer flavoprotein] + hexadecanoyl-CoA + H(+) = (2E)-hexadecenoyl-CoA + reduced [electron-transfer flavoprotein] [RHEA:43448]
  tetradecanoyl-CoA + oxidized [electron-transfer flavoprotein] + H(+) = (2E)-tetradecenoyl-CoA + reduced [electron-transfer flavoprotein] [RHEA:47316]
  dodecanoyl-CoA + oxidized [electron-transfer flavoprotein] + H(+) = (2E)-dodecenoyl-CoA + reduced [electron-transfer flavoprotein] [RHEA:47296]
  decanoyl-CoA + oxidized [electron-transfer flavoprotein] + H(+) = (2E)-decenoyl-CoA + reduced [electron-transfer flavoprotein] [RHEA:48176]
  octanoyl-CoA + oxidized [electron-transfer flavoprotein] + H(+) = (2E)-octenoyl-CoA + reduced [electron-transfer flavoprotein] [RHEA:48180]
  a long-chain 2,3-saturated fatty acyl-CoA + oxidized [electron-transfer flavoprotein] + H(+) = a long-chain (2E)-enoyl-CoA + reduced [electron-transfer flavoprotein] [RHEA:17721]
  oxidized [electron-transfer flavoprotein] + (9Z)-octadecenoyl-CoA + H(+) = (2E,9Z)-octadecadienoyl-CoA + reduced [electron-transfer flavoprotein] [RHEA:47300]
  eicosanoyl-CoA + oxidized [electron-transfer flavoprotein] + H(+) = (2E)-eicosenoyl-CoA + reduced [electron-transfer flavoprotein] [RHEA:47236]
  octadecanoyl-CoA + oxidized [electron-transfer flavoprotein] + H(+) = (2E)-octadecenoyl-CoA + reduced [electron-transfer flavoprotein] [RHEA:47240]
  (5Z)-tetradecenoyl-CoA + oxidized [electron-transfer flavoprotein] + H(+) = (2E,5Z)-tetradecadienoyl-CoA + reduced [electron-transfer flavoprotein] [RHEA:47448]
  docosanoyl-CoA + oxidized [electron-transfer flavoprotein] + H(+) = (2E)-docosenoyl-CoA + reduced [electron-transfer flavoprotein] [RHEA:47228]
  (5E)-tetradecenoyl-CoA + oxidized [electron-transfer flavoprotein] + H(+) = (2E,5E)-tetradecadienoyl-CoA + reduced [electron-transfer flavoprotein] [RHEA:49828]
  tetracosanoyl-CoA + oxidized [electron-transfer flavoprotein] + H(+) = (2E)-tetracosenoyl-CoA + reduced [electron-transfer flavoprotein] [RHEA:47232]
Member: medium-chain acyl-CoA dehydrogenase (EC 1.3.8.7). Genes: ACADM (K7B372)
  hexanoyl-CoA + oxidized [electron-transfer flavoprotein] + H(+) = (2E)-hexenoyl-CoA + reduced [electron-transfer flavoprotein] [RHEA:43464]
  tetradecanoyl-CoA + oxidized [electron-transfer flavoprotein] + H(+) = (2E)-tetradecenoyl-CoA + reduced [electron-transfer flavoprotein] [RHEA:47316]
  oxidized [electron-transfer flavoprotein] + hexadecanoyl-CoA + H(+) = (2E)-hexadecenoyl-CoA + reduced [electron-transfer flavoprotein] [RHEA:43448]
  dodecanoyl-CoA + oxidized [electron-transfer flavoprotein] + H(+) = (2E)-dodecenoyl-CoA + reduced [electron-transfer flavoprotein] [RHEA:47296]
  a medium-chain 2,3-saturated fatty acyl-CoA + oxidized [electron-transfer flavoprotein] + H(+) = a medium-chain (2E)-enoyl-CoA + reduced [electron-transfer flavoprotein] [RHEA:14477]
  pentanoyl-CoA + oxidized [electron-transfer flavoprotein] + H(+) = (2E)-pentenoyl-CoA + reduced [electron-transfer flavoprotein] [RHEA:43456]
  decanoyl-CoA + oxidized [electron-transfer flavoprotein] + H(+) = (2E)-decenoyl-CoA + reduced [electron-transfer flavoprotein] [RHEA:48176]
  octanoyl-CoA + oxidized [electron-transfer flavoprotein] + H(+) = (2E)-octenoyl-CoA + reduced [electron-transfer flavoprotein] [RHEA:48180]

Pathway: mitochondrial fatty acid beta-oxidation (lipid metabolism) in Pan troglodytes.
